Reactions with no subsystem in Maritalea myrionectae DSM 19524
Subsystem of EMBL GEMs Maritalea myrionectae DSM 19524, a genome-scale metabolic model of Maritalea myrionectae DSM 19524. It holds 19 reactions and 12 genes.

1. Alcohol dehydrogenase (propanol) (ALCD3), EC 1.1.1.202
   NAD+ + 1-Propanol <-> H+ + NADH + Propanal  (cytosol)
   Genes: WP_027834757.1

2. Arsenate reductase (thioredoxin) (ASR2), EC 1.20.4.4
   Arsenate + Reduced thioredoxin -> Arsenite + H2O + Oxidized thioredoxin  (cytosol)
   Genes: WP_027836203.1

3. 3 hydroxyacyl CoA dehydratase  3 hydroxydodecanoyl CoA (ECOAH5_2)
   (S)-3-Hydroxydodecanoyl-CoA <-> H2O + Trans Dodec 2 enoyl CoA  (cytosol)
   Genes: WP_051213069.1

4. NAD(P)H-flavin oxidoreductase (FLDO), EC 1.5.1.39
   Reduced FMN + NADP+ -> FMN + H+ + NADPH  (cytosol)
   Genes: WP_027835788.1

5. Ferredoxin : nadp reductase (FRNDPR2r_1)
   H+ + NADH + 2 NADP+ + Ferredoxin (reduced form 4:2) -> NAD+ + 2 NADPH + Ferredoxin (oxidized form 4:2)  (cytosol)
   Genes: WP_027833781.1

6. Glutaredoxin reductase (GRXR), EC 1.8.4.2
   Glutaredoxin (oxidized) + 2 Reduced glutathione -> Glutaredoxin (reduced) + Oxidized glutathione  (cytosol)
   Genes: WP_027834304.1 or WP_027836078.1

7. SCYSSL (SCYSSL_1)
   2 Reduced glutathione + S-Sulfo-L-cysteine <-> L-Cysteine + Oxidized glutathione + H+ + Sulfite  (cytosol)

8. Biomass reaction (Growth)
   0.000215957 10-Formyltetrahydrofolate + 0.497466 L-Alanine + 0.000215957 S-Adenosyl-L-methionine + 0.286451 L-Arginine + 0.233442 L-Asparagine + 0.233442 L-Aspartate + 52.4155 ATP + 0.00504062 Calcium + 0.00504062 Chloride + 0.000557809 CoA + 9.68419e-05 Co2+ + 0.129292 CTP + 0.000686609 Cu2+ + 0.0886878 L-Cysteine + 0.0253397 DATP + 0.0261638 DCTP + 0.0261638 DGTP + 0.0253397 DTTP + 0.000215957 FAD + 0.00650293 Fe2+ + 0.00756142 Fe3+ + 0.254849 L-Glutamine + 0.254849 L-Glutamate + 0.59329 Glycine + 0.208303 GTP + 47.0666 H2O + 0.0917461 L-Histidine + 0.281354 L-Isoleucine + 0.189029 Potassium + 0.436303 L-Leucine + 0.332324 L-Lysine + 0.148832 L-Methionine + 0.00840103 Magnesium + 0.000215957 5,10-Methylenetetrahydrofolate + 0.000669178 Mn2+ + 9.68419e-05 Menaquinol 8 + 0.00177318 NAD+ + 0.000432883 NADP+ + 0.179414 L-Phenylalanine + 0.214074 L-Proline + 0.000215957 Pyridoxal 5'-phosphate + 0.000215957 Riboflavin + 0.208977 L-Serine + 0.004201 Sulfate + 0.000215957 5,6,7,8-Tetrahydrofolate + 0.000215957 Thiamine diphosphate + 0.245675 L-Threonine + 0.0550478 L-Tryptophan + 0.133541 L-Tyrosine + 0.0968419 Undecaprenyl-diphospho-N-acetylmuramoyl-(N-acetylglucosamine)-L-ala-D-glu-meso-2,6-diaminopimeloyl-D-ala-D-ala + 0.139553 UTP + 0.409798 L-Valine + 0.000330231 Zinc -> 52.2462 ADP + 52.2462 H+ + 52.242 Phosphate + 0.749462 Diphosphate  (cytosol)

9. HOPNTAL3, EC 4.1.3.39
   4-Hydroxy-2-oxopentanoate -> Acetaldehyde + Pyruvate  (cytosol)

10. IMP cyclohydrolase (ICH), EC 3.5.4.10
   5-Formamido-1-(5-phospho-D-ribosyl)imidazole-4-carboxamide -> H2O + IMP  (cytosol)
   Genes: WP_051214009.1

11. 3-ketoacyl-CoA thiolase (KAT2), EC 2.3.1.9
   3-Oxohexanoyl-CoA + CoA -> Acetyl-CoA + Butanoyl-CoA  (cytosol)
   Genes: WP_027835023.1 or WP_027835639.1

12. Hydroxymethylglutaryl CoA synthase (ir) (HMGCOASi), EC 2.3.3.10
   Acetoacetyl-CoA + Acetyl-CoA + H2O -> CoA + H+ + Hydroxymethylglutaryl CoA  (cytosol)

13. 3-ketoacyl-CoA thiolase (KAT3), EC 2.3.1.9
   3-Oxooctanoyl-CoA + CoA -> Acetyl-CoA + Hexanoyl-CoA (n-C6:0CoA)  (cytosol)
   Genes: WP_027835023.1

14. 3-ketoacyl-CoA thiolase (KAT4), EC 2.3.1.9
   3-Oxodecanoyl-CoA + CoA -> Acetyl-CoA + Octanoyl-CoA (n-C8:0CoA)  (cytosol)
   Genes: WP_027835023.1

15. 3-ketoacyl-CoA thiolase (KAT5), EC 2.3.1.9
   3-Oxododecanoyl-CoA + CoA -> Acetyl-CoA + Decanoyl-CoA (n-C10:0CoA)  (cytosol)
   Genes: WP_027835023.1

16. 3-ketoacyl-CoA thiolase (KAT6), EC 2.3.1.9
   3-Oxotetradecanoyl-CoA + CoA -> Acetyl-CoA + Dodecanoyl-CoA (n-C12:0CoA)  (cytosol)
   Genes: WP_027835023.1

17. 3-ketoacyl-CoA thiolase (KAT7), EC 2.3.1.9
   3-Oxohexadecanoyl-CoA + CoA -> Acetyl-CoA + Tetradecanoyl-CoA (n-C14:0CoA)  (cytosol)
   Genes: WP_027835023.1

18. Phosphoglycerate kinase (PGK_1)
   3-Phospho-D-glyceroyl phosphate + ADP <-> 3-Phospho-D-glycerate + ATP  (cytosol)
   Genes: WP_027834974.1

19. Xylose isomerase (XYLI2i), EC 5.3.1.5
   D-Fructose -> D-Glucose  (cytosol)
   Genes: WP_027834149.1